N(7)-methylguanine-tRNA biosynthesis in Vibrio comitans NBRC 102076

Class: tRNA modification. Proteins placed by automatic annotation (unreviewed entries).

Member: tRNA (guanine(46)-N(7))-methyltransferase (EC 2.1.1.33). Genes: trmB (VCO01S_35950, A0A4Y3ITF5)
  guanosine(46) in tRNA + S-adenosyl-L-methionine = N(7)-methylguanosine(46) in tRNA + S-adenosyl-L-homocysteine [RHEA:42708]
